3-deoxy-D-manno-octulosonate biosynthesis in Pseudomonas berkeleyensis

Class: Carbohydrate biosynthesis. Proteins placed by automatic annotation (unreviewed entries).

Sub-pathway: 3-deoxy-D-manno-octulosonate from D-ribulose 5-phosphate
Step 2 of 3: 3-deoxy-8-phosphooctulonate synthase (EC 2.5.1.55). Genes: kdsA (HS968_08775, A0A7G5DTR3)
  D-arabinose 5-phosphate + phosphoenolpyruvate + H2O = 3-deoxy-alpha-D-manno-2-octulosonate-8-phosphate + phosphate [RHEA:14053]
